MapMan bin: Protein homeostasis > protein quality control > ribosome-associated chaperone activities > NAC chaperone heterodimer > subunit beta
Species: Solanum lycopersicum
Database: MapMan bin assignment (MapMan store resource 539)
Identifier: 19.1.2.1.2
Parent bin: Protein homeostasis > protein quality control > ribosome-associated chaperone activities > NAC chaperone heterodimer

Genes assigned to this bin (3):
- BTF3 (BTF3-like transcription factor)
- Solyc06g050640
- Solyc09g010330
